# Peroxisome - Phocoena sinus (vaquita)
KEGG pathway psiu04146
Organism: Phocoena sinus (vaquita) (Eukaryotes > Animals > Mammals > Artiodactyla)
Genes are placed on KEGG's reference pathway by orthology. The organism may not use every step.
Class: Cellular Processes > Transport and catabolism

[Interactions and regulation (reference wiring, genes placed by orthology)]
Key: -> activation, -| inhibition, => induced expression, =| repressed expression, --- binding, -+- dissociation, ..> indirect effect, -/- lost interaction, ... state change.
PEX1 is linked to PEX6 (relation type not given)
PEX6 is linked to PEX26 (relation type not given)
PEX7 is linked to PEX5L/PEX5 (relation type not given)
PEX5L/PEX5 is linked to PEX14 (relation type not given)
PEX13 is linked to PEX14 (relation type not given)

[Genes]
IDH2 (116748734): LOW QUALITY PROTEIN: isocitrate dehydrogenase [NADP], mitochondrial [K00031; EC 1.1.1.42]
IDH1 (116756821): isocitrate dehydrogenase [NADP] cytoplasmic isoform X1 [K00031; EC 1.1.1.42]
XDH (116763997): LOW QUALITY PROTEIN: xanthine dehydrogenase/oxidase [K00106; EC 1.17.1.4, 1.17.3.2]
ACOX1 (116744969): peroxisomal acyl-coenzyme A oxidase 1 isoform X1 [K00232; EC 1.3.3.6]
ACOX3 (116754074): peroxisomal acyl-coenzyme A oxidase 3 isoform X1 [K00232; EC 1.3.3.6]
DDO (116763480): D-aspartate oxidase [K00272; EC 1.4.3.1]
DAO (116765068): D-amino-acid oxidase [K00273; EC 1.4.3.3]
PIPOX (116745162): peroxisomal sarcosine oxidase [K00306; EC 1.5.3.1, 1.5.3.7]
PAOX (116741957): peroxisomal N(1)-acetyl-spermine/spermidine oxidase isoform X1 [K00308; EC 1.5.3.13]
PHYH (116749469): phytanoyl-CoA dioxygenase, peroxisomal [K00477; EC 1.14.11.18]
CRAT (116755170): carnitine O-acetyltransferase isoform X1 [K00624; EC 2.3.1.7]
GNPAT (116741419): dihydroxyacetone phosphate acyltransferase isoform X1 [K00649; EC 2.3.1.42]
116754977: LOW QUALITY PROTEIN: bile acid-CoA:amino acid N-acyltransferase-like [K00659; EC 2.3.1.65, 3.1.2.27, 3.1.2.2]
116755602: acyl-coenzyme A amino acid N-acyltransferase 2-like [K00659; EC 2.3.1.65, 3.1.2.27, 3.1.2.2]
AGPS (116756970): alkyldihydroxyacetonephosphate synthase, peroxisomal isoform X1 [K00803; EC 2.5.1.26]
AGXT (116757166): serine--pyruvate aminotransferase [K00830; EC 2.6.1.44, 2.6.1.45, 2.6.1.51]
MVK (116739141): mevalonate kinase isoform X1 [K00869; EC 2.7.1.36]
MLYCD (116743459): malonyl-CoA decarboxylase, mitochondrial [K01578; EC 4.1.1.9]
HMGCL (116753408): hydroxymethylglutaryl-CoA lyase, mitochondrial isoform X1 [K01640; EC 4.1.3.4]
HMGCLL1 (116762474): 3-hydroxymethyl-3-methylglutaryl-CoA lyase, cytoplasmic isoform X1 [K01640; EC 4.1.3.4]
AMACR (116750475): alpha-methylacyl-CoA racemase [K01796; EC 5.1.99.4]
ACSL5 (116741430): long-chain-fatty-acid--CoA ligase 5 [K01897; EC 6.2.1.3]
ACSL1 (116746731): long-chain-fatty-acid--CoA ligase 1 isoform X1 [K01897; EC 6.2.1.3]
ACSL4 (116747344): long-chain-fatty-acid--CoA ligase 4 isoform X1 [K01897; EC 6.2.1.3]
ACSL6 (116751234): long-chain-fatty-acid--CoA ligase 6 isoform X1 [K01897; EC 6.2.1.3]
ACSL3 (116756535): long-chain-fatty-acid--CoA ligase 3 [K01897; EC 6.2.1.3]
NUDT13 (116741697): LOW QUALITY PROTEIN: nucleoside diphosphate-linked moiety X motif 13 [K03426; EC 3.6.1.22]
NUDT12 (116752050): peroxisomal NADH pyrophosphatase NUDT12 [K03426; EC 3.6.1.22]
CAT (116758508): catalase [K03781; EC 1.11.1.6]
SOD2 (116763350): superoxide dismutase [Mn], mitochondrial isoform X1 [K04564; EC 1.15.1.1]
SOD1 (116753484): superoxide dismutase [Cu-Zn] [K04565; EC 1.15.1.1]
ABCD1 (116747353): ATP-binding cassette sub-family D member 1 isoform X1 [K05675; EC 7.6.2.4]
ABCD2 (116760811): ATP-binding cassette sub-family D member 2 isoform X1 [K05676; EC 7.6.2.4]
ABCD3 (116740181): ATP-binding cassette sub-family D member 3 [K05677; EC 7.6.2.4]
ABCD4 (116748890): ATP-binding cassette sub-family D member 4 isoform X1 [K05678; EC 7.6.2.8]
CROT (116759580): peroxisomal carnitine O-octanoyltransferase isoform X1 [K05940; EC 2.3.1.137]
PEX2 (116742616): peroxin-2 [K06664; EC 2.3.2.27, 2.3.2.36]
ACAA1 (116761620): 3-ketoacyl-CoA thiolase, peroxisomal [K07513; EC 2.3.1.16]
EHHADH (116753374): peroxisomal bifunctional enzyme [K07514; EC 4.2.1.17, 1.1.1.35, 5.3.3.8]
SLC27A2 (116749974): very long-chain acyl-CoA synthetase isoform X1 [K08746; EC 6.2.1.-, 6.2.1.3]
SCP2 (116755305): non-specific lipid-transfer protein isoform X1 [K08764; EC 2.3.1.176]
ACOX2 (116762734): peroxisomal acyl-coenzyme A oxidase 2 [K10214; EC 1.17.99.3]
116749580: dehydrogenase/reductase SDR family member 4 [K11147; EC 1.1.-.-]
PRDX5 (116757342): peroxiredoxin-5, mitochondrial [K11187; EC 1.11.1.24]
HAO2 (116740052): hydroxyacid oxidase 2 [K11517; EC 1.1.3.15]
HAO1 (116740659): hydroxyacid oxidase 1 [K11517; EC 1.1.3.15]
ACOT8 (116739730): acyl-coenzyme A thioesterase 8 [K11992; EC 3.1.2.27]
HACL1 (116753296): 2-hydroxyacyl-CoA lyase 1 isoform X1 [K12261; EC 4.1.2.63]
HSD17B4 (116751686): peroxisomal multifunctional enzyme type 2 isoform X1 [K12405; EC 1.1.1.-, 4.2.1.107, 4.2.1.119]
116744211: delta(3,5)-Delta(2,4)-dienoyl-CoA isomerase, mitochondrial-like isoform X1 [K12663; EC 5.3.3.21]
DECR2 (116740309): peroxisomal 2,4-dienoyl-CoA reductase isoform X1 [K13237; EC 1.3.1.124]
ECI2 (116762675): enoyl-CoA delta isomerase 2, mitochondrial isoform X1 [K13239; EC 5.3.3.8]
NOS2 (116745263): LOW QUALITY PROTEIN: nitric oxide synthase, inducible [K13241; EC 1.14.13.39]
PMVK (116762416): phosphomevalonate kinase [K13273; EC 2.7.4.2]
116739564: peroxiredoxin-1-like [K13279; EC 1.11.1.24]
116741303: peroxiredoxin-1 [K13279; EC 1.11.1.24]
116741343: peroxiredoxin-1-like [K13279; EC 1.11.1.24]
116745451: LOW QUALITY PROTEIN: peroxiredoxin-1-like [K13279; EC 1.11.1.24]
116747648: LOW QUALITY PROTEIN: peroxiredoxin-1-like [K13279; EC 1.11.1.24]
GSTK1 (116759785): LOW QUALITY PROTEIN: glutathione S-transferase kappa 1 [K13299; EC 2.5.1.18]
PEX16 (116757677): peroxin-16 [K13335]
PEX3 (116763355): peroxin-3 [K13336]
PEX19 (116741409): peroxin-19 [K13337]
PEX1 (116759352): peroxin-1 [K13338; EC 3.6.4.-]
PEX6 (116761639): peroxin-6 [K13339; EC 3.6.4.-]
PEX26 (116760137): peroxin-26 [K13340]
PEX7 (116763638): peroxin-7 [K13341]
PEX5L (116753231): peroxin-5 [K13342]
PEX5 (116760616): peroxin-5 [K13342]
PEX14 (116756838): peroxin-14 [K13343]
PEX13 (116764297): peroxin-13 [K13344]
116746421: peroxisome assembly protein 12 [K13345]
PEX10 (116757676): peroxin-10 [K13346; EC 2.3.2.27]
PXMP2 (116739176): peroxisomal membrane protein 2 [K13347]
MPV17L2 (116752081): protein Mpv17 [K13348]
MPV17 (116764737): protein Mpv17 [K13348]
MPV17L (116740514): Mpv17-like protein [K13349]
PXMP4 (116740077): peroxisomal membrane protein 4 [K13350]
PEX11A (116749579): peroxin-11A [K13351]
PEX11B (116746851): peroxin-11B [K13352]
PEX11G (116751436): peroxin-11C [K13353]
SLC25A17 (116760530): solute carrier family 25 (peroxisomal adenine nucleotide transporter), member 17 [K13354]
NUDT19 (116744797): nucleoside diphosphate-linked moiety X motif 19 [K13355; EC 3.6.1.77]
FAR1 (116757667): fatty acyl-CoA reductase 1 isoform X1 [K13356; EC 1.2.1.84]
FAR2 (116760467): fatty acyl-CoA reductase 2 [K13356; EC 1.2.1.84]
NUDT7 (116744484): peroxisomal coenzyme A diphosphatase NUDT7 [K17879; EC 3.6.1.77]
